One carbon pool by folate in Actinotignum timonense
Subsystem of 1870995.7 (emmamglass/ProbioticsAndWomensHealth), a genome-scale metabolic model of Actinotignum timonense. It holds 11 reactions and 8 genes.
The model file names no subsystems; reactions are grouped by the subsystem or pathway that their identifiers have in BiGG, VMH, KEGG or MetaCyc, so a group may be only a fragment of its pathway.
Identifiers like lki:LKI_09915 are KEGG genes, often of other species, which seem to stand in for this genome's matching genes.

reaction | equation | compartment | EC | gene rule | PMID
rxn32228_c: 5-Formyltetrahydrofolate Cyclo-Ligase | ATP + 5-Formyltetrahydrofolate -> ADP + 5-10-Methenyltetrahydrofolate + Phosphate | cytosol | 6.3.3.2 | lki:LKI_09915 or asg:FB03_04795 | -
rxn35246_c: Methenyltetrahydrofolate Cyclohydrolase | H+ + 10-Formyltetrahydrofolate <-> H2O + 5-10-Methenyltetrahydrofolate | cytosol | 3.5.4.9 | asg:FB03_03320 | -
rxn32777_c: Methylenetetrahydrofolate Dehydrogenase (Nadp+) | NADPH + 5-10-Methenyltetrahydrofolate <-> NADP + 5-10-Methylenetetrahydrofolate | cytosol | 1.5.1.5 | asg:FB03_03320 | -
rxn12649_c: 5,6,7,8-Tetrahydrofolate:Nadp+ Oxidoreductase | Folate + 2 NADPH + 2 H+ <-> Tetrahydrofolate + 2 NADP | cytosol | 1.5.1.3 | actt:DDD63_08865 | -
rxn30104_c: 5,6,7,8-tetrahydrofolate:NADP+ oxidoreductase | NADP + Tetrahydrofolate <-> NADPH + H+ + Dihydrofolate | cytosol | 1.5.1.3 | actt:DDD63_08865 | -
rxn01601_c: Dihydrofolate:NAD+ oxidoreductase | Dihydrofolate + NAD <-> NADH + H+ + Folate | cytosol | 1.5.1.3 | actt:DDD63_08865 | -
rxn14120_c: 5,6,7,8-Tetrahydrofolate:NAD+ oxidoreductase | 2 NAD + Tetrahydrofolate <-> 2 NADH + 2 H+ + Folate | cytosol | 1.5.1.3 | actt:DDD63_08865 | -
rxn01602_c: Dihydrofolate:NADP+ oxidoreductase | NADP + Dihydrofolate <-> NADPH + H+ + Folate | cytosol | 1.5.1.3 | actt:DDD63_08865 | -
rxn32434_c: 5,6,7,8-Tetrahydrofolate:NAD+ oxidoreductase | NADH + H+ + Dihydrofolate <-> NAD + Tetrahydrofolate | cytosol | 1.5.1.3 | actt:DDD63_08865 | -
rxn30128_c: 10-Formyltetrahydrofolate:L-methionyl-tRNA N-formyltransferase | 10-Formyltetrahydrofolate + L-Methionyl-tRNA <-> N-Formylmethionyl-tRNA + H+ + Tetrahydrofolate | cytosol | 2.1.2.9 | asg:FB03_02355 or eat:EAT1b_2867 or thep:DYI95_004580 | -
rxn31923_c: Formate--Tetrahydrofolate Ligase | ATP + Formate + Tetrahydrofolate <-> ADP + Phosphate + 10-Formyltetrahydrofolate | cytosol | 6.3.4.3 | asg:FB03_05475 | -

Genes: lki:LKI_09915, asg:FB03_04795, actt:DDD63_08865, asg:FB03_02355, eat:EAT1b_2867, thep:DYI95_004580, asg:FB03_03320, asg:FB03_05475